Glutamate metabolism in Oceanicola litoreus DSM 29440
Subsystem of EMBL GEMs Oceanicola litoreus DSM 29440, a genome-scale metabolic model of Oceanicola litoreus DSM 29440. It holds 6 reactions and 8 genes.
The model file names no subsystems; reactions are grouped by the subsystem or pathway that their identifiers have in BiGG, VMH, KEGG or MetaCyc, so a group may be only a fragment of its pathway.

1. Glutamine synthetase (GLNS), EC 6.3.1.2
   ATP + L-Glutamate + Ammonium -> ADP + L-Glutamine + H+ + Phosphate  (cytosol)
   Genes: WP_074255873.1 or WP_074256338.1 or WP_074256340.1

2. Glutaminase (GLUN), EC 6.3.5.5
   L-Glutamine + H2O -> L-Glutamate + Ammonium  (cytosol)
   Genes: WP_074256426.1

3. Glutamate Decarboxylase (GLUDC), EC 4.1.1.15
   L-Glutamate + H+ -> 4-Aminobutanoate + CO2  (cytosol)
   Genes: WP_084193070.1

4. Glutamate dehydrogenase  NAD (GLUDxi), EC 1.4.1.4
   L-Glutamate + H2O + NAD+ -> 2-Oxoglutarate + H+ + NADH + Ammonium  (cytosol)
   Genes: WP_074256034.1

5. Glutamate dehydrogenase (NADP) (GLUDy), EC 1.4.1.4
   L-Glutamate + H2O + NADP+ <-> 2-Oxoglutarate + H+ + NADPH + Ammonium  (cytosol)
   Genes: WP_074256034.1

6. Glutamate synthase (NADPH) (GLUSy), EC 1.4.1.13
   2-Oxoglutarate + L-Glutamine + H+ + NADPH -> 2 L-Glutamate + NADP+  (cytosol)
   Genes: WP_074257269.1 and WP_074257775.1

Genes: WP_074255873.1, WP_074256338.1, WP_074256340.1, WP_084193070.1, WP_074256034.1, WP_074256426.1, WP_074257269.1, WP_074257775.1